EMBL GEMs Marinomonas atlantica Cmf 18 22: Anaplerotic Reactions
Organism: Marinomonas atlantica Cmf 18 22
7 reactions and 7 genes.
The model file names no subsystems; reactions are grouped by the subsystem or pathway that their identifiers have in BiGG, VMH, KEGG or MetaCyc, so a group may be only a fragment of its pathway.

- Isocitrate -> Glyoxylate + Succinate in the cytosol. Isocitrate lyase (EC 4.1.3.1), encoded by WP_067097612.1.
- Acetyl-CoA + Glyoxylate + H2O -> CoA + H+ + L-Malate in the cytosol. Malate synthase (EC 2.3.3.9), encoded by WP_067096467.1.
- L-Malate + NAD+ -> CO2 + NADH + Pyruvate in the cytosol. Malic enzyme (NAD) (EC 1.1.1.39), encoded by WP_067101588.1.
- H2O + Diphosphate -> H+ + 2 Phosphate in the cytosol. Inorganic diphosphatase (EC 3.6.1.1), encoded by WP_067036423.1 or WP_067102137.1.
- H2O + Inorganic triphosphate -> H+ + Phosphate + Diphosphate in the cytosol. Inorganic triphosphatase (EC 3.6.1.25), encoded by WP_067102137.1.
- CO2 + H2O + Phosphoenolpyruvate -> H+ + Oxaloacetate + Phosphate in the cytosol. Phosphoenolpyruvate carboxylase (EC 4.1.1.31), encoded by WP_067096259.1.
- ATP + Oxaloacetate -> ADP + CO2 + Phosphoenolpyruvate in the cytosol. Phosphoenolpyruvate carboxykinase (EC 4.1.1.49), encoded by WP_067099844.1.